Clusters of the STRING functional association network
Organism: Capsella rubella

Mixed, incl. Prohibitin homologues, and Protein E6-like: R0F2I6_9BRAS, R0G3D0_9BRAS, R0GGC5_9BRAS, R0HIP6_9BRAS, R0HJL8_9BRAS, R0HLZ7_9BRAS, R0I058_9BRAS, R0I3H6_9BRAS, R0I4B1_9BRAS, R0ID62_9BRAS, R0IIB5_9BRAS
Mixed, incl. Protein E6-like, and Filament-like plant protein: R0G3D0_9BRAS, R0HIP6_9BRAS, R0HJL8_9BRAS, R0ID62_9BRAS, R0IIB5_9BRAS
Mixed, incl. Protein PELPK2, and Pistil-specific extensin-like protein: R0FF11_9BRAS, R0FIA5_9BRAS, R0GAA8_9BRAS, R0GHS4_9BRAS, R0GRH5_9BRAS, R0GWB0_9BRAS, R0GZA1_9BRAS, R0H0K4_9BRAS, R0H3P6_9BRAS, R0HLB0_9BRAS, R0I485_9BRAS, R0I769_9BRAS, R0IGU2_9BRAS
Protein PELPK2, and Classical arabinogalactan protein: R0FIA5_9BRAS, R0GHS4_9BRAS, R0GRH5_9BRAS, R0H0K4_9BRAS, R0I485_9BRAS
Mixed, incl. Small auxin-up RNA, and PORR family: R0EU17_9BRAS, R0EYL6_9BRAS, R0EYQ9_9BRAS, R0EZF8_9BRAS, R0FDR5_9BRAS, R0FHB9_9BRAS, R0FK42_9BRAS, R0FL99_9BRAS, R0FQV0_9BRAS, R0FW89_9BRAS, R0G332_9BRAS, R0G4F9_9BRAS, R0G7X6_9BRAS, R0GCN8_9BRAS, R0GD33_9BRAS, R0GDW4_9BRAS, R0GFX6_9BRAS, R0GGF8_9BRAS, R0GJ91_9BRAS, R0GJI8_9BRAS, R0GM38_9BRAS, R0GRT1_9BRAS, R0GW66_9BRAS, R0H3X9_9BRAS, R0HGP4_9BRAS, R0HJK9_9BRAS, R0HJU4_9BRAS, R0HKQ7_9BRAS, R0HLP3_9BRAS, R0HNZ7_9BRAS, R0HRV7_9BRAS, R0HT77_9BRAS, R0HWI8_9BRAS, R0I0C2_9BRAS, R0I3U7_9BRAS, R0I8R0_9BRAS, R0I923_9BRAS, R0IEH3_9BRAS, R0IFC4_9BRAS, R0IJE4_9BRAS, R0IJV6_9BRAS, R0IKL9_9BRAS, R0INC0_9BRAS, R0INV3_9BRAS, R0INY5_9BRAS, R0IP09_9BRAS, R0ISA0_9BRAS
Mixed, incl. Chloroplast accumulation movement, and PORR family: R0EYQ9_9BRAS, R0EZF8_9BRAS, R0FK42_9BRAS, R0FL99_9BRAS, R0FW89_9BRAS, R0G332_9BRAS, R0G7X6_9BRAS, R0GCN8_9BRAS, R0GD33_9BRAS, R0GDW4_9BRAS, R0GM38_9BRAS, R0GRT1_9BRAS, R0HJK9_9BRAS, R0HKQ7_9BRAS, R0HLP3_9BRAS, R0HRV7_9BRAS, R0HT77_9BRAS, R0I0C2_9BRAS, R0IEH3_9BRAS, R0IJE4_9BRAS, R0IKL9_9BRAS, R0INV3_9BRAS, R0IP09_9BRAS, R0ISA0_9BRAS
Mixed, incl. WEB family, and PORR family: R0EYQ9_9BRAS, R0EZF8_9BRAS, R0FL99_9BRAS, R0FW89_9BRAS, R0G332_9BRAS, R0G7X6_9BRAS, R0GCN8_9BRAS, R0GD33_9BRAS, R0GM38_9BRAS, R0GRT1_9BRAS, R0HJK9_9BRAS, R0HKQ7_9BRAS, R0HLP3_9BRAS, R0HT77_9BRAS, R0I0C2_9BRAS, R0IJE4_9BRAS, R0IKL9_9BRAS, R0INV3_9BRAS
Mixed, incl. WEB family, and PORR family: R0EYQ9_9BRAS, R0FW89_9BRAS, R0G332_9BRAS, R0GCN8_9BRAS, R0GM38_9BRAS, R0GRT1_9BRAS
Mixed, incl. Chloroplast accumulation movement: R0GD33_9BRAS, R0HJK9_9BRAS, R0HKQ7_9BRAS, R0IKL9_9BRAS, R0INV3_9BRAS
Mixed, incl. Small auxin-up RNA, and Protein of unknown function (DUF1677): R0EU17_9BRAS, R0EYL6_9BRAS, R0FDR5_9BRAS, R0FHB9_9BRAS, R0FQV0_9BRAS, R0G4F9_9BRAS, R0GFX6_9BRAS, R0GGF8_9BRAS, R0GJ91_9BRAS, R0GJI8_9BRAS, R0GW66_9BRAS, R0H3X9_9BRAS, R0HGP4_9BRAS, R0HJU4_9BRAS, R0HNZ7_9BRAS, R0HWI8_9BRAS, R0I3U7_9BRAS, R0I8R0_9BRAS, R0I923_9BRAS, R0IFC4_9BRAS, R0IJV6_9BRAS, R0INC0_9BRAS, R0INY5_9BRAS
Mixed, incl. Protein of unknown function (DUF1677), and Small auxin-up RNA: R0EU17_9BRAS, R0EYL6_9BRAS, R0FDR5_9BRAS, R0FHB9_9BRAS, R0FQV0_9BRAS, R0G4F9_9BRAS, R0GFX6_9BRAS, R0GJ91_9BRAS, R0GW66_9BRAS, R0H3X9_9BRAS, R0HJU4_9BRAS, R0HNZ7_9BRAS, R0I3U7_9BRAS, R0I8R0_9BRAS, R0I923_9BRAS, R0IFC4_9BRAS, R0INY5_9BRAS
Mostly uncharacterized, incl. Protein of unknown function (DUF1677), and Protein of unknown function DUF936, plant: R0EU17_9BRAS, R0FDR5_9BRAS, R0FHB9_9BRAS, R0G4F9_9BRAS, R0GFX6_9BRAS, R0GW66_9BRAS, R0H3X9_9BRAS, R0HNZ7_9BRAS, R0I8R0_9BRAS, R0IFC4_9BRAS, R0INY5_9BRAS
Mixed, incl. Positive regulation of cell growth, and Small auxin-up RNA: R0GFX6_9BRAS, R0H3X9_9BRAS, R0HNZ7_9BRAS, R0I8R0_9BRAS, R0IFC4_9BRAS
Mixed, incl. Domain of unknown function DUF220, and Transcription factor bHLH11/121: R0EXE8_9BRAS, R0GMW0_9BRAS, R0GUH1_9BRAS, R0H1A0_9BRAS, R0H201_9BRAS, R0HHL3_9BRAS, R0HKE5_9BRAS, R0I1S3_9BRAS, R0IG01_9BRAS, R0IGM6_9BRAS, R0II97_9BRAS, R0IIG1_9BRAS, R0IIP2_9BRAS, R0IK04_9BRAS, R0ILC4_9BRAS, R0ILU0_9BRAS
Mixed, incl. Domain of unknown function DUF220, and Transcription factor bHLH11/121: R0GMW0_9BRAS, R0GUH1_9BRAS, R0H1A0_9BRAS, R0HHL3_9BRAS, R0HKE5_9BRAS, R0I1S3_9BRAS, R0IGM6_9BRAS, R0II97_9BRAS, R0IIP2_9BRAS, R0ILC4_9BRAS, R0ILU0_9BRAS
Mixed, incl. Transcription factor bHLH11/121, and Domain of unknown function DUF220: R0GMW0_9BRAS, R0H1A0_9BRAS, R0HHL3_9BRAS, R0I1S3_9BRAS, R0II97_9BRAS, R0ILC4_9BRAS
Mixed, incl. Domain of unknown function DUF220, and Lunapark family: R0EX58_9BRAS, R0EZ95_9BRAS, R0FQH3_9BRAS, R0FWK6_9BRAS, R0G6W3_9BRAS, R0GDH3_9BRAS, R0GH93_9BRAS, R0GL52_9BRAS, R0GNX4_9BRAS, R0GTA0_9BRAS, R0GTV5_9BRAS, R0GWH4_9BRAS, R0GZS4_9BRAS, R0H2Q3_9BRAS, R0HCJ7_9BRAS, R0HLQ9_9BRAS, R0HMQ1_9BRAS, R0HMR8_9BRAS, R0HWJ8_9BRAS, R0IDH1_9BRAS, R0IFV4_9BRAS, R0IID6_9BRAS, R0ILB5_9BRAS
Mixed, incl. Domain of unknown function DUF220, and Munc13 homology 1: R0EX58_9BRAS, R0FWK6_9BRAS, R0G6W3_9BRAS, R0GDH3_9BRAS, R0GH93_9BRAS, R0GNX4_9BRAS, R0GTV5_9BRAS, R0GZS4_9BRAS, R0H2Q3_9BRAS, R0HCJ7_9BRAS, R0HMQ1_9BRAS, R0HMR8_9BRAS, R0HWJ8_9BRAS, R0ILB5_9BRAS
Mixed, incl. CRS2-associated factor, plant, and CRM domain-containing protein At3g25440-like: R0EX58_9BRAS, R0FWK6_9BRAS, R0GDH3_9BRAS, R0GZS4_9BRAS, R0H2Q3_9BRAS, R0HWJ8_9BRAS
Domain of unknown function DUF220, and Lunapark family: R0G6W3_9BRAS, R0GNX4_9BRAS, R0GTV5_9BRAS, R0HCJ7_9BRAS, R0HMQ1_9BRAS, R0ILB5_9BRAS
Mixed, incl. F-box only protein FBXO9/FBXO48, and 5-adenylylsulfate reductase-like 5/7: R0EZ95_9BRAS, R0GL52_9BRAS, R0GWH4_9BRAS, R0HLQ9_9BRAS, R0IFV4_9BRAS
Mostly uncharacterized, incl. Glucose transmembrane transport, and LAZY family: R0F188_9BRAS, R0FBV5_9BRAS, R0FMM1_9BRAS, R0FQY9_9BRAS, R0FTA6_9BRAS, R0FUV2_9BRAS, R0FW02_9BRAS, R0G237_9BRAS, R0GFV5_9BRAS, R0GKE9_9BRAS, R0GUD4_9BRAS, R0H6V3_9BRAS, R0HK21_9BRAS, R0HVN1_9BRAS, R0I1P6_9BRAS, R0I1Q4_9BRAS, R0I969_9BRAS, R0IC85_9BRAS, R0IIP5_9BRAS, R0IPC7_9BRAS
Mixed, incl. Glucose transmembrane transport, and LAZY family: R0F188_9BRAS, R0FMM1_9BRAS, R0FTA6_9BRAS, R0FUV2_9BRAS, R0G237_9BRAS, R0GFV5_9BRAS, R0GUD4_9BRAS, R0HK21_9BRAS, R0I969_9BRAS, R0IIP5_9BRAS, R0IPC7_9BRAS
Mixed, incl. LAZY family, and Glucose transmembrane transport: R0FMM1_9BRAS, R0FTA6_9BRAS, R0FUV2_9BRAS, R0G237_9BRAS, R0GFV5_9BRAS, R0IIP5_9BRAS
Mixed, incl. NADH dehydrogenase complex assembly, and Integral component of mitochondrial inner membrane: R0FQY9_9BRAS, R0GKE9_9BRAS, R0H6V3_9BRAS, R0I1P6_9BRAS, R0I1Q4_9BRAS
Mixed, incl. Probable metalloprotease EGY1-like, and Proteasome assembly chaperone 4: R0F4L1_9BRAS, R0FDZ0_9BRAS, R0FSC2_9BRAS, R0GA32_9BRAS, R0H3L8_9BRAS, R0I4E8_9BRAS
Prp19 complex, and mRNA Splicing - Major Pathway: R0EW17_9BRAS, R0EYX8_9BRAS, R0F298_9BRAS, R0F2B8_9BRAS, R0F2F1_9BRAS, R0FIX6_9BRAS, R0FRS5_9BRAS, R0FVE7_9BRAS, R0G227_9BRAS, R0G2B0_9BRAS, R0G6Q9_9BRAS, R0GH63_9BRAS, R0GMV8_9BRAS, R0GMZ8_9BRAS, R0GQF7_9BRAS, R0GSK8_9BRAS, R0GUJ6_9BRAS, R0GW62_9BRAS, R0GW75_9BRAS, R0GWG4_9BRAS, R0GX01_9BRAS, R0GYP6_9BRAS, R0GZ59_9BRAS, R0GZH9_9BRAS, R0GZI7_9BRAS, R0H1W7_9BRAS, R0H2X0_9BRAS, R0H399_9BRAS, R0HL68_9BRAS, R0HMY0_9BRAS, R0HNH0_9BRAS, R0HR66_9BRAS, R0HVP2_9BRAS, R0HZW9_9BRAS, R0I1Q5_9BRAS, R0I2F7_9BRAS, R0I3C0_9BRAS, R0I550_9BRAS, R0I6K4_9BRAS, R0IEV7_9BRAS, R0IMV9_9BRAS
Mixed, incl. Group II intron splicing, and Nonaspanin (TM9SF): R0EWW7_9BRAS, R0F220_9BRAS, R0FEG2_9BRAS, R0FMF5_9BRAS, R0FUJ7_9BRAS, R0G2I3_9BRAS, R0G3F5_9BRAS, R0G3L9_9BRAS, R0GES8_9BRAS, R0GFZ4_9BRAS, R0GIS0_9BRAS, R0GLP4_9BRAS, R0GT52_9BRAS, R0GTE9_9BRAS, R0GV25_9BRAS, R0GW83_9BRAS, R0GYN1_9BRAS, R0GYY5_9BRAS, R0H1F7_9BRAS, R0H559_9BRAS, R0HCY8_9BRAS, R0HEK5_9BRAS, R0HGA7_9BRAS, R0HGI6_9BRAS, R0HI81_9BRAS, R0HIR3_9BRAS, R0HKC6_9BRAS, R0HN68_9BRAS, R0HNE9_9BRAS, R0HSC1_9BRAS, R0HT58_9BRAS, R0HVJ9_9BRAS, R0HVV4_9BRAS, R0HX46_9BRAS, R0I165_9BRAS, R0I169_9BRAS, R0I7Q9_9BRAS, R0IA48_9BRAS, R0IAN1_9BRAS, R0IAY1_9BRAS, R0IBH4_9BRAS, R0IC51_9BRAS, R0IL51_9BRAS, R0IM18_9BRAS
Mixed, incl. Group II intron splicing, and Nonaspanin (TM9SF): R0EWW7_9BRAS, R0FEG2_9BRAS, R0FMF5_9BRAS, R0G3L9_9BRAS, R0GES8_9BRAS, R0GFZ4_9BRAS, R0GIS0_9BRAS, R0GV25_9BRAS, R0GYN1_9BRAS, R0HEK5_9BRAS, R0HGA7_9BRAS, R0HN68_9BRAS, R0HNE9_9BRAS, R0HSC1_9BRAS, R0HT58_9BRAS, R0HVJ9_9BRAS, R0HVV4_9BRAS, R0I165_9BRAS, R0I169_9BRAS, R0IA48_9BRAS, R0IAN1_9BRAS, R0IAY1_9BRAS, R0IBH4_9BRAS, R0IC51_9BRAS, R0IL51_9BRAS
Mixed, incl. Group II intron splicing, and Pentatricopeptide repeat-containing protein BIR6-like: R0EWW7_9BRAS, R0FEG2_9BRAS, R0FMF5_9BRAS, R0GES8_9BRAS, R0GFZ4_9BRAS, R0GIS0_9BRAS, R0GYN1_9BRAS, R0HEK5_9BRAS, R0HGA7_9BRAS, R0HT58_9BRAS, R0HVJ9_9BRAS, R0HVV4_9BRAS, R0I169_9BRAS, R0IA48_9BRAS, R0IAN1_9BRAS, R0IAY1_9BRAS, R0IC51_9BRAS
Mixed, incl. Group II intron splicing, and Pentatricopeptide repeat-containing protein BIR6-like: R0EWW7_9BRAS, R0FMF5_9BRAS, R0GES8_9BRAS, R0GFZ4_9BRAS, R0GYN1_9BRAS, R0HT58_9BRAS, R0I169_9BRAS, R0IA48_9BRAS, R0IAN1_9BRAS, R0IC51_9BRAS
Prp19 complex, and SKIP/SNW domain: R0EW17_9BRAS, R0F298_9BRAS, R0FRS5_9BRAS, R0FVE7_9BRAS, R0G6Q9_9BRAS, R0GH63_9BRAS, R0GMZ8_9BRAS, R0GSK8_9BRAS, R0GUJ6_9BRAS, R0GW62_9BRAS, R0GWG4_9BRAS, R0GYP6_9BRAS, R0GZ59_9BRAS, R0GZI7_9BRAS, R0HL68_9BRAS, R0HMY0_9BRAS, R0HNH0_9BRAS, R0HR66_9BRAS, R0HVP2_9BRAS, R0HZW9_9BRAS, R0I1Q5_9BRAS, R0IEV7_9BRAS
Group II intron splicing, and RNA splicing, via endonucleolytic cleavage and ligation: R0EWW7_9BRAS, R0GES8_9BRAS, R0HT58_9BRAS, R0I169_9BRAS, R0IAN1_9BRAS
Prp19 complex, and PROCN domain: R0F298_9BRAS, R0FVE7_9BRAS, R0GUJ6_9BRAS, R0GWG4_9BRAS, R0GZI7_9BRAS, R0HL68_9BRAS, R0HNH0_9BRAS, R0HZW9_9BRAS, R0I1Q5_9BRAS, R0IEV7_9BRAS
Nonaspanin (TM9SF), and Isopentenyl diphosphate biosynthetic process, mevalonate pathway: R0G3L9_9BRAS, R0GV25_9BRAS, R0HNE9_9BRAS, R0I165_9BRAS, R0IBH4_9BRAS
Mixed, incl. YhbY-like superfamily, and Chloroplast mRNA processing: R0F220_9BRAS, R0FUJ7_9BRAS, R0G2I3_9BRAS, R0G3F5_9BRAS, R0GLP4_9BRAS, R0GT52_9BRAS, R0GTE9_9BRAS, R0GW83_9BRAS, R0GYY5_9BRAS, R0H1F7_9BRAS, R0HCY8_9BRAS, R0HGI6_9BRAS, R0HI81_9BRAS, R0HIR3_9BRAS, R0HX46_9BRAS, R0I7Q9_9BRAS
Mixed, incl. YhbY-like superfamily, and Chloroplast mRNA processing: R0F220_9BRAS, R0FUJ7_9BRAS, R0G2I3_9BRAS, R0G3F5_9BRAS, R0GLP4_9BRAS, R0GT52_9BRAS, R0GW83_9BRAS, R0GYY5_9BRAS, R0HCY8_9BRAS, R0HX46_9BRAS, R0I7Q9_9BRAS
Mixed, incl. Intron splicing facilitator CRS1/CFM2/CFM3, and Plastid rRNA transcription: R0G2I3_9BRAS, R0GT52_9BRAS, R0GW83_9BRAS, R0GYY5_9BRAS, R0HCY8_9BRAS, R0I7Q9_9BRAS
Prp19 complex: R0GUJ6_9BRAS, R0GWG4_9BRAS, R0GZI7_9BRAS, R0HNH0_9BRAS, R0IEV7_9BRAS
Mixed, incl. GUCT (NUC152) domain, and Polycistronic mRNA processing: R0GTE9_9BRAS, R0H1F7_9BRAS, R0HGI6_9BRAS, R0HI81_9BRAS, R0HIR3_9BRAS
